Chorismate biosynthesis in Bifidobacterium parmae

Class: Metabolic intermediate biosynthesis. Proteins placed by automatic annotation (unreviewed entries).

Sub-pathway: chorismate from D-erythrose 4-phosphate and phosphoenolpyruvate
Step 1 of 7: 3-deoxy-7-phosphoheptulonate synthase (EC 2.5.1.54). Genes: Uis4E_0273 (A0A2N5J5Z8), Uis4E_0274 (A0A2N5J627)
  D-erythrose 4-phosphate + phosphoenolpyruvate + H2O = 7-phospho-2-dehydro-3-deoxy-D-arabino-heptonate + phosphate [RHEA:14717]
Step 2 of 7: 3-dehydroquinate synthase (EC 4.2.3.4); shikimate kinase (EC 2.7.1.71). Genes: aroB (Uis4E_2057, A0A2N5IWZ9)
  7-phospho-2-dehydro-3-deoxy-D-arabino-heptonate = 3-dehydroquinate + phosphate [RHEA:21968]
  shikimate + ATP = 3-phosphoshikimate + ADP + H(+) [RHEA:13121]
Step 3 of 7: 3-dehydroquinate dehydratase (EC 4.2.1.10). Genes: aroQ (Uis4E_2056, A0A2N5IX02)
  3-dehydroquinate = 3-dehydroshikimate + H2O [RHEA:21096]
Step 6 of 7: 3-phosphoshikimate 1-carboxyvinyltransferase (EC 2.5.1.19). Genes: aroA (Uis4E_0305, A0A2N5J5D2)
  3-phosphoshikimate + phosphoenolpyruvate = 5-O-(1-carboxyvinyl)-3-phosphoshikimate + phosphate [RHEA:21256]
Step 7 of 7: chorismate synthase (EC 4.2.3.5). Genes: aroC (Uis4E_2058, A0A2N5IWZ5)
  5-O-(1-carboxyvinyl)-3-phosphoshikimate = chorismate + phosphate [RHEA:21020]
